Organism: Marilutibacter penaei. Proteins placed by automatic annotation (unreviewed entries).

Member: long-chain-acyl-CoA dehydrogenase (EC 1.3.8.8); medium-chain acyl-CoA dehydrogenase (EC 1.3.8.7). Genes: H4F99_06855 (A0A7W3U3F7)
  a long-chain 2,3-saturated fatty acyl-CoA + oxidized [electron-transfer flavoprotein] + H(+) = a long-chain (2E)-enoyl-CoA + reduced [electron-transfer flavoprotein] [RHEA:17721]
  a medium-chain 2,3-saturated fatty acyl-CoA + oxidized [electron-transfer flavoprotein] + H(+) = a medium-chain (2E)-enoyl-CoA + reduced [electron-transfer flavoprotein] [RHEA:14477]
Member: 3-hydroxyacyl-CoA dehydrogenase (EC 1.1.1.35). Genes: H4F99_00775 (A0A7W3YD93), H4F99_03990 (A0A7W3YE15), H4F99_11055 (A0A7W3YFB9)
  a (3S)-3-hydroxyacyl-CoA + NAD(+) = a 3-oxoacyl-CoA + NADH + H(+) [RHEA:22432]

Pathway: fatty acid beta-oxidation (lipid metabolism) in Marilutibacter penaei.
